One subsystem of EMBL GEMs Streptomyces glaucescens GLA O, a genome-scale metabolic model of Streptomyces glaucescens GLA O: 31 reactions and 21 genes.
The model file names no subsystems; reactions are grouped by the subsystem or pathway that their identifiers have in BiGG, VMH, KEGG or MetaCyc, so a group may be only a fragment of its pathway.

1. Arsenate reductase, EC 1.20.4.1
   Arsenate + 2 Reduced glutathione → Arsenite + Oxidized glutathione + H2O  (cytosol)
   Genes: WP_043500276.1

2. Chloride transport out via proton antiport (2:1) (periplasm)
   H+ [cytosol] + 2 Chloride [periplasm] → 2 Chloride [cytosol] + H+ [periplasm]

3. Cobalt (Co+2) ABC transporter (periplasm)
   ATP [cytosol] + Co2+ [cytosol] + H2O [cytosol] → ADP [cytosol] + H+ [cytosol] + Phosphate [cytosol] + Co2+ [periplasm]
   Genes: WP_043507087.1

4. Cobalt (Co+2) transport out via proton antiport (periplasm)
   Co2+ [cytosol] + H+ [periplasm] → H+ [cytosol] + Co2+ [periplasm]
   Genes: WP_043498744.1 or WP_043505281.1

5. Cuprous Oxidase (Cu+1), EC 1.16.3
   4 Cu+ + 4 H+ + O2 → 4 Cu2+ + 2 H2O  (periplasm)
   Genes: WP_052414012.1

6. Glycosyl transferase
   Enterochelin + UDPglucose → H+ + UDP + Enterobactin monoglycosylated  (cytosol)
   Genes: WP_052413889.1

7. Glycosyl transferase
   UDPglucose + Enterobactin monoglycosylated → H+ + UDP + Salmochelin-S4  (cytosol)
   Genes: WP_052413889.1

8. FMNH2-dependent monooxygenase, EC 1.14.14.5
   Reduced FMN + Isethionic acid + O2 → FMN + Glycolaldehyde + H+ + H2O + Sulfite  (cytosol)
   Genes: WP_043505535.1

9. FMNH2-dependent monooxygenase (methanesulfonate), EC 1.14.14.5
   Reduced FMN + Methanesulfonate + O2 → Formaldehyde + FMN + H+ + H2O + Sulfite  (cytosol)
   Genes: WP_043505535.1

10. FMNH2-dependent monooxygenase (ethanesulfonate)
   Ethanesulfonate + Reduced FMN + O2 → Acetaldehyde + FMN + H+ + H2O + Sulfite  (cytosol)
   Genes: WP_043505535.1

11. FMNH2-dependent monooxygenase (butanesulfonate), EC 1.14.14.5
   Butanesulfonate + Reduced FMN + O2 → Butanal + FMN + H+ + H2O + Sulfite  (cytosol)
   Genes: WP_043505535.1

12. FMNH2-dependent monooxygenase (sulfoacetate)
   Reduced FMN + O2 + Sulfoacetate → FMN + Glyoxylate + H+ + H2O + Sulfite  (cytosol)
   Genes: WP_043505535.1

13. Enterochelin transport (secretion periplasm)
   Enterochelin [periplasm] + H+ [periplasm] → H+ [cytosol] + Enterochelin [extracellular space]
   Genes: WP_043502110.1

14. Manganese (Mn+2) transport out via proton antiport (periplasm)
   Mn2+ [cytosol] + H+ [periplasm] → H+ [cytosol] + Mn2+ [periplasm]
   Genes: WP_043498744.1 or WP_043505281.1

15. Sodium proton antiporter (H:NA is 2) (periplasm)
   Sodium [cytosol] + 2 H+ [periplasm] → 2 H+ [cytosol] + Sodium [periplasm]
   Genes: WP_043502828.1

16. Sodium transport out via proton antiport (cytoplasm to periplasm)
   Sodium [cytosol] + H+ [periplasm] → H+ [cytosol] + Sodium [periplasm]
   Genes: WP_043500364.1 or WP_043501676.1 or WP_052413885.1 or WP_078957538.1

17. Ammonia reversible transport (periplasm)
   Ammonium [periplasm] ⇌ Ammonium [cytosol]
   Genes: none (spontaneous)

18. O2 transport via diffusion (periplasm)
   O2 [periplasm] ⇌ O2 [cytosol]
   Genes: none (spontaneous)

19. Phosphate reversible transport via symport (periplasm)
   H+ [periplasm] + Phosphate [periplasm] ⇌ H+ [cytosol] + Phosphate [cytosol]
   Genes: WP_043502103.1

20. Salmochelin S4 transport secretion periplasm
   H+ [periplasm] + Salmochelin-S4 [periplasm] → H+ [cytosol] + Salmochelin-S4 [extracellular space]

21. Sulfate transport via ABC system (periplasm), EC 3.6.3.25
   ATP [cytosol] + H2O [cytosol] + Sulfate [periplasm] → ADP [cytosol] + H+ [cytosol] + Phosphate [cytosol] + Sulfate [cytosol]

22. Zinc (Zn+2) transport out via proton antiport (periplasm)
   Zinc [cytosol] + H+ [periplasm] → H+ [cytosol] + Zinc [periplasm]
   Genes: WP_043498744.1 or WP_043505281.1

23. Cadmium (Cd+2) transport out via proton antiport (periplasm)
   Cadmium [cytosol] + H+ [periplasm] → H+ [cytosol] + Cadmium [periplasm]
   Genes: WP_043498744.1 or WP_043505281.1

24. Cadmium (+2) transport in via permease (no H+)
   Cadmium [periplasm] → Cadmium [cytosol]

25. Iron (II) transport via ABC system (periplasm)
   ATP [cytosol] + H2O [cytosol] + Fe2+ [periplasm] → ADP [cytosol] + Fe2+ [cytosol] + H+ [cytosol] + Phosphate [cytosol]
   Genes: WP_043498659.1

26. Iron (Fe+2) transport out via proton antiport (periplasm)
   Fe2+ [cytosol] + H+ [periplasm] → H+ [cytosol] + Fe2+ [periplasm]
   Genes: WP_043498744.1

27. Ferroxidase, EC 1.16.3.1
   4 Fe2+ + 4 H+ + O2 → 4 Fe3+ + 2 H2O  (periplasm)
   Genes: WP_052414012.1

28. Potassium transport in via proton symport (periplasm)
   H+ [periplasm] + Potassium [periplasm] → H+ [cytosol] + Potassium [cytosol]
   Genes: WP_043504722.1 or WP_043506718.1

29. Potassium transport out via proton antiport (periplasm)
   Potassium [cytosol] + H+ [periplasm] → H+ [cytosol] + Potassium [periplasm]
   Genes: WP_043500364.1 or WP_043504624.1 or WP_078957538.1

30. Nickle (Ni+2) transport out via proton antiport (periplasm)
   Nickel [cytosol] + H+ [periplasm] → H+ [cytosol] + Nickel [periplasm]
   Genes: WP_043498744.1 or WP_043505281.1

31. Nickel transport via ABC system (uptake, periplasm), EC 3.6.3.24
   ATP [cytosol] + H2O [cytosol] + Nickel [periplasm] → ADP [cytosol] + H+ [cytosol] + Nickel [cytosol] + Phosphate [cytosol]
   Genes: WP_043501623.1 and WP_043501624.1 and WP_043501626.1

Subsystem: Inorganic Ion Transport and Metabolism